Biotin biosynthesis in Pelosinus fermentans JBW45

Genome GCF_000271665.2 (Negativicutes); 7 of 8 orthologous groups present.

- UbiE, Ubiquinone/menaquinone biosynthesis C-methylase UbiE/MenG (COG2226): JBW_RS03735 (WP_007959206.1, 465 aa), JBW_RS05350 (WP_235334144.1, 235 aa), JBW_RS15325 (WP_007954498.1, 411 aa), JBW_RS15530 (WP_007958068.1, 203 aa), JBW_RS18495 (WP_007960426.1, 193 aa), JBW_RS20340 (WP_007953669.1, 273 aa), JBW_RS22620 (WP_007955047.1, 238 aa)
- BioW, Pimeloyl-CoA synthetase (COG1424; EC 6.2.1.14): JBW_RS03940 (WP_036681587.1, 243 aa), JBW_RS20370 (WP_036680342.1, 256 aa)
- BioF, 7-keto-8-aminopelargonate synthetase (COG0156; EC 2.3.1.47): JBW_RS03945 (WP_007959266.1, 388 aa), JBW_RS20365 (WP_007953673.1, 389 aa)
- BioA, Adenosylmethionine-8-amino-7-oxononanoate aminotransferase (COG0161; EC 2.6.1.62): JBW_RS03955 (WP_007959268.1, 461 aa), JBW_RS20355 (WP_007953672.1, 462 aa), JBW_RS23255 (WP_007954818.1, 445 aa)
- BioD, Dethiobiotin synthetase (COG0132; EC 6.3.3.3): JBW_RS03950 (WP_007959267.1, 246 aa), JBW_RS20360 (WP_007932549.1, 247 aa)
- BioB, Biotin synthase (COG0502; EC 2.8.1.6): JBW_RS14960 (WP_007957861.1, 360 aa), JBW_RS20375 (WP_007953675.1, 337 aa), JBW_RS20970 (WP_007960258.1, 328 aa), JBW_RS20975 (WP_007960256.1, 330 aa)
- BirA2, Biotin-protein ligase (COG0340; EC 6.3.4.15): JBW_RS06895 (WP_007956764.1, 263 aa), JBW_RS19555 (WP_007956170.1, 329 aa)
Not found in this genome: CypX (COG2124)
